UMP biosynthesis via salvage pathway in Lutibacter profundi

Class: Pyrimidine metabolism. Proteins placed by automatic annotation (unreviewed entries).

Sub-pathway: UMP from uridine
Step 1 of 1: uridine/cytidine kinase (EC 2.7.1.48). Genes: Lupro_05460 (A0A109RPK0)
  cytidine + ATP = CMP + ADP + H(+) [RHEA:24674]
  uridine + ATP = UMP + ADP + H(+) [RHEA:16825]
